Protein lipoylation via endogenous pathway in Corynebacterium cystitidis DSM 20524

Class: Protein modification. Proteins placed by automatic annotation (unreviewed entries).

Sub-pathway: protein N(6)-(lipoyl)lysine from octanoyl-[acyl-carrier-protein]
Step 1 of 2: lipoyl(octanoyl) transferase (EC 2.3.1.181). Genes: lipB (SAMN05661109_00007, A0A1H9NL24)
  octanoyl-[ACP] + L-lysyl-[protein] = N(6)-octanoyl-L-lysyl-[protein] + holo-[ACP] + H(+) [RHEA:17665]
Step 2 of 2: lipoyl synthase (EC 2.8.1.8). Genes: lipA (SAMN05661109_00006, A0A1H9NKZ8)
  [[Fe-S] cluster scaffold protein carrying a second [4Fe-4S](2+) cluster] + N(6)-octanoyl-L-lysyl-[protein] + 2 oxidized [2Fe-2S]-[ferredoxin] + 2 S-adenosyl-L-methionine + 4 H(+) = [[Fe-S] cluster scaffold protein] + N(6)-[(R)-dihydrolipoyl]-L-lysyl-[protein] + 4 Fe(3+) + 2 hydrogen sulfide + 2 5'-deoxyadenosine + 2 L-methionine + 2 reduced [2Fe-2S]-[ferredoxin] [RHEA:16585]
